# Chromatin organisation > nucleosome remodeling > other chromatin remodeling activities > Rad5/16-like group > chromatin remodeling factor (Ris1)

Organism: Malus domestica
Source: MapMan bin assignment (PLAZA 5.0)

Genes assigned to this bin (4):
- MD13G1002000
- MD00G1127300
- MD05G1322200
- MD10G1300200

Identifier: 12.4.8.3.3
Parent bin: Chromatin organisation > nucleosome remodeling > other chromatin remodeling activities > Rad5/16-like group
